Riboflavin biosynthesis in Methylocucumis oryzae

Class: Cofactor biosynthesis. Proteins placed by automatic annotation (unreviewed entries).

Sub-pathway: 5-amino-6-(D-ribitylamino)uracil from GTP
Step 1 of 4: GTP cyclohydrolase II (EC 3.5.4.25). Genes: ribA (VZ94_14160, A0A0F3IHH5)
  GTP + 4 H2O = 2,5-diamino-6-hydroxy-4-(5-phosphoribosylamino)-pyrimidine + formate + 2 phosphate + 3 H(+) [RHEA:23704]
Step 2 of 4: diaminohydroxyphosphoribosylaminopyrimidine deaminase (EC 3.5.4.26); 5-amino-6-(5-phosphoribosylamino)uracil reductase (EC 1.1.1.193). Genes: VZ94_08530 (A0A0F3IMV3)
  2,5-diamino-6-hydroxy-4-(5-phosphoribosylamino)-pyrimidine + H2O + H(+) = 5-amino-6-(5-phospho-D-ribosylamino)uracil + NH4(+) [RHEA:21868]
  5-amino-6-(5-phospho-D-ribitylamino)uracil + NADP(+) = 5-amino-6-(5-phospho-D-ribosylamino)uracil + NADPH + H(+) [RHEA:17845]

Sub-pathway: riboflavin from 2-hydroxy-3-oxobutyl phosphate and 5-amino-6-(D-ribitylamino)uracil
Step 1 of 2: 6,7-dimethyl-8-ribityllumazine synthase (EC 2.5.1.78). Genes: ribH (VZ94_01285, A0A0F3IN20)
  (2S)-2-hydroxy-3-oxobutyl phosphate + 5-amino-6-(D-ribitylamino)uracil = 6,7-dimethyl-8-(1-D-ribityl)lumazine + phosphate + 2 H2O + H(+) [RHEA:26152]
